A KEGG organism pathway
Organism: Campylobacter curvus (Prokaryotes > Bacteria > Campylobacterota > Campylobacter)
Derived from the reference map by orthology, which does not show that the pathway is active here.

## Reaction sequence 1
1. Acetyl-CoA <=> Acetyl phosphate. Acetyl-CoA + Orthophosphate <=> CoA + Acetyl phosphate (R00230, EC 2.3.1.8). Catalysed by phosphate acetyltransferase: pta (CCV52592_1159).
2. Acetyl phosphate <=> Acetate. ATP + Acetate <=> ADP + Acetyl phosphate (R00315, EC 2.7.2.1). Catalysed by acetate kinase: ackA (CCV52592_1158).

## Further reactions
Pyruvate <=> Acetyl-CoA. 2 Reduced ferredoxin + Acetyl-CoA + CO2 + 2 H+ <=> 2 Oxidized ferredoxin + Pyruvate + CoA (R01196, EC 1.2.7.1, 1.2.7.11). Catalysed by 2-oxoglutarate/2-oxoacid ferredoxin oxidoreductase subunit alpha: oorA (CCV52592_1879); 2-oxoglutarate/2-oxoacid ferredoxin oxidoreductase subunit beta: oorB (CCV52592_1878); pyruvate-ferredoxin/flavodoxin oxidoreductase: por (CCV52592_0916).
Pyruvate <=> Acetyl-CoA. Pyruvate + CoA + Oxidized flavodoxin <=> Acetyl-CoA + CO2 + Reduced flavodoxin (R10866, EC 1.2.8.1). Catalysed by pyruvate-ferredoxin/flavodoxin oxidoreductase: por.
(S)-Malate <=> Pyruvate + CO2. (S)-Malate + NADP+ <=> Pyruvate + CO2 + NADPH + H+ (R00216, EC 1.1.1.40). Catalysed by malate dehydrogenase (oxaloacetate-decarboxylating)(NADP+): mez (CCV52592_0547).
Oxaloacetate <=> (S)-Malate. (S)-Malate + NAD+ <=> Oxaloacetate + NADH + H+ (R00342, EC 1.1.1.37). Catalysed by malate dehydrogenase: mdh (CCV52592_1883).
Phosphoenolpyruvate => Pyruvate. ATP + Pyruvate <=> ADP + Phosphoenolpyruvate (R00200, EC 2.7.1.40). Catalysed by pyruvate kinase: pykF (CCV52592_1356).
Pyruvate => Oxaloacetate. ATP + Pyruvate + HCO3- <=> ADP + Orthophosphate + Oxaloacetate (R00344, EC 6.4.1.1). Catalysed by pyruvate carboxylase subunit A: pycA (CCV52592_0748); pyruvate carboxylase subunit B: pycB (CCV52592_0964).
Acetyl-CoA => Malonyl-CoA. ATP + Acetyl-CoA + HCO3- <=> ADP + Orthophosphate + Malonyl-CoA (R00742, EC 6.4.1.2). Catalysed by acetyl-CoA carboxylase, biotin carboxylase subunit: accC (CCV52592_0550); acetyl-CoA carboxylase carboxyl transferase subunit alpha: accA (CCV52592_1910); acetyl-CoA carboxylase carboxyl transferase subunit beta: accD (CCV52592_1756); acetyl-CoA carboxylase biotin carboxyl carrier protein: accB (CCV52592_0551).
Acetyl-CoA => alpha-Isopropylmalate. alpha-Isopropylmalate + CoA <=> Acetyl-CoA + 3-Methyl-2-oxobutanoic acid + H2O (R01213, EC 2.3.3.13). Catalysed by 2-isopropylmalate synthase: CCV52592_0766, leuA (CCV52592_1193).
Oxaloacetate <=> Phosphoenolpyruvate. ATP + Oxaloacetate <=> ADP + Phosphoenolpyruvate + CO2 (R00341, EC 4.1.1.49). Catalysed by phosphoenolpyruvate carboxykinase (ATP): pckA (CCV52592_0965).
Phosphoenolpyruvate => Pyruvate. Nucleoside triphosphate + Pyruvate <=> NDP + Phosphoenolpyruvate (R02320, EC 2.7.1.40). Catalysed by pyruvate kinase: pykF.
(S)-Malate <=> Fumarate. (S)-Malate <=> Fumarate + H2O (R01082, EC 4.2.1.2). Catalysed by fumarate hydratase, class II: CCV52592_0433, fumC (CCV52592_1795).
Fumarate => Succinate. Quinone + Succinate <=> Hydroquinone + Fumarate (R02164, EC 1.3.5.1). Catalysed by succinate dehydrogenase flavoprotein subunit: frdA (CCV52592_2205); succinate dehydrogenase iron-sulfur subunit: frdB (CCV52592_2206); succinate dehydrogenase subunit C: frdC (CCV52592_2204).
(S)-Malate <=> Oxaloacetate. (S)-Malate + FAD <=> Oxaloacetate + FADH2 (R01257, EC 1.1.5.4). Catalysed by malate dehydrogenase (quinone): mqo (CCV52592_1243).
(S)-Lactate => Pyruvate. (S)-Lactate + 2 Ferricytochrome c <=> Pyruvate + 2 Ferrocytochrome c + 2 H+ (R00196, EC 1.1.2.3). Catalysed by L-lactate dehydrogenase (cytochrome): lctD (CCV52592_0468).
(S)-Lactate <=> (R)-Lactate (R01450, EC 5.1.2.1). Catalysed by lactate racemase: CCV52592_1720.
Acetaldehyde <=> Acetate. Acetaldehyde + NAD+ + H2O <=> Acetate + NADH + H+ (R00710, EC 1.2.1.3). Catalysed by aldehyde dehydrogenase (NAD+): aldB (CCV52592_1278).
(R)-S-Lactoylglutathione => (R)-Lactate. (R)-S-Lactoylglutathione + H2O <=> Glutathione + (R)-Lactate (R01736, EC 3.1.2.6). Catalysed by hydroxyacylglutathione hydrolase: CCV52592_0124.

## Compounds on the reference map, across all species
Pyruvate; Acetyl-CoA; Acetate; Oxaloacetate; Succinate; Formate; Thiamin diphosphate; Phosphoenolpyruvate; Malonyl-CoA; Acetaldehyde; Fumarate; (S)-Malate; (S)-Lactate; Acetyl phosphate; (R)-Lactate; Acetoacetyl-CoA; (S)-Lactaldehyde; Ethanol; Methylglyoxal; (R)-Lactaldehyde; (R)-2-Hydroxybutane-1,2,4-tricarboxylate; (R)-2-Ethylmalate; alpha-Isopropylmalate; Acetylenedicarboxylate; (R)-S-Lactoylglutathione; 2-Hydroxyethylenedicarboxylate; 2-(alpha-Hydroxyethyl)thiamine diphosphate; Acetyl adenylate; 2-Propylmalate; Enzyme N6-(lipoyl)lysine; Enzyme N6-(dihydrolipoyl)lysine; [Dihydrolipoyllysine-residue acetyltransferase] S-acetyldihydrolipoyllysine

The pathway described above: Pyruvate metabolism - Campylobacter curvus
KEGG pathway ccv00620
Class: Metabolism > Carbohydrate metabolism

## Modules complete in this genome
Phosphate acetyltransferase-acetate kinase pathway, acetyl-CoA => acetate (M00579)
Pyruvate oxidation, pyruvate => acetyl-CoA (M00307)

## Related pathways
Glycolysis / Gluconeogenesis; Citrate cycle (TCA cycle); Fatty acid biosynthesis; Alanine, aspartate and glutamate metabolism; Glycine, serine and threonine metabolism; Valine, leucine and isoleucine biosynthesis; Lysine biosynthesis; Glyoxylate and dicarboxylate metabolism; Propanoate metabolism; Butanoate metabolism; Nicotinate and nicotinamide metabolism
